Organism: Arabidopsis thaliana
Source: MapMan bin assignment (Mercator4 X4, Ensembl Plants 39)

Genes assigned to this bin (4):
LNG1, LNG2, TRM3, TRM4

MapMan bin: Cell cycle > cytokinesis > preprophase microtubule organization > TON1-TRM-PP2A (TTP) preprophase band formation complex > TRM component
Identifier: 13.4.1.2.2
Parent bin: Cell cycle > cytokinesis > preprophase microtubule organization > TON1-TRM-PP2A (TTP) preprophase band formation complex
